Nucleotide interconversion in Clostridium disporicum 2789STDY5608827
Subsystem of AGORA2 Clostridium disporicum 2789STDY5608827, a genome-scale metabolic model of Clostridium disporicum 2789STDY5608827, version 2.01. It holds 51 reactions and 34 genes.

1. 2,3-Cyclic UMP 3-nucleotidohydrolase, EC 3.1.4.16
   2,3-cyclic UMP(1-) + Water => 3-UMP(2-) + proton  (cytosol)
   Genes: ARA36_RS03875

2. 2,3-Cyclic CMP 3-nucleotidohydrolase, EC 3.1.4.16
   2,3-Cyclic CMP + Water => 3-cmp + proton  (cytosol)
   Genes: ARA36_RS03875

3. 2,3-Cyclic AMP 3-nucleotidohydrolase, EC 3.1.4.16
   2,3-Cyclic AMP + Water => 3-AMP(2-) + proton  (cytosol)
   Genes: ARA36_RS03875

4. 2,3-Cyclic GMP 3-nucleotidohydrolase, EC 3.1.4.16
   2,3-Cyclic GMP + Water => 3-GMP + proton  (cytosol)
   Genes: ARA36_RS03875

5. Adenylate Kinase, EC 2.7.4.3
   AMP + ATP <=> 2 ADP  (cytosol)
   Genes: ARA36_RS12305

6. adenylate kinase (Inorganic triphosphate), EC 2.7.4.3
   AMP + triphosphate(5-) <=> ADP + Diphosphate  (cytosol)
   Genes: ARA36_RS12305

7. Adenylate Cyclase, EC 4.6.1.1
   ATP => 3,5-cyclic AMP(1-) + Diphosphate  (cytosol)
   Genes: ARA36_RS14920 or ARA36_RS14920

8. ADPribose Diphosphatase, EC 3.6.1.13
   ADPribose + Water => AMP + 2 proton + alpha-D-Ribose 5-phosphate  (cytosol)
   Genes: ARA36_RS15600 or ARA36_RS16865

9. Adenylosuccinate Synthase, EC 6.3.4.4
   L-aspartate + GTP + IMP => N6-(1,2-Dicarboxyethyl)-AMP + GDP + 2 proton + hydrogenphosphate  (cytosol)
   Genes: ARA36_RS07530

10. 3, 5-Bisphosphate Nucleotidase, EC 3.1.3.7, 3.1.3.97
   Water + adenosine 3,5-bismonophosphate(4-) => AMP + hydrogenphosphate  (cytosol)

11. ATPcytidine 5-Phosphotransferase, EC 2.7.1.213, 2.7.1.48
   ATP + Cytidine => ADP + CMP + proton  (cytosol)
   Genes: ARA36_RS01665 or ARA36_RS14325

12. cytidine kinase (GTP), EC 2.7.1.213, 2.7.1.48
   Cytidine + GTP => CMP + GDP + proton  (cytosol)
   Genes: ARA36_RS01665 or ARA36_RS14325

13. ITPcytidine 5-phosphotransferase, EC 2.7.4.14
   Cytidine + ITP(3-) => CMP + proton + IDP(3-)  (cytosol)
   Genes: ARA36_RS00840

14. Cytidylate Kinase (CMP), EC 2.7.4.14, 2.7.4.25
   ATP + CMP <=> ADP + CDP  (cytosol)
   Genes: ARA36_RS00840

15. Ribonucleoside-Diphosphate Reductase (CDP), EC 1.17.4.1
   CDP + Reduced thioredoxin => dCDP + Water + Oxidized thioredoxin  (cytosol)
   Genes: ARA36_RS12415 or ARA36_RS12410

16. Cytidylate Kinase (dCMP), EC 2.7.4.13, 2.7.4.14, 2.7.4.25
   ATP + dCMP <=> ADP + dCDP  (cytosol)
   Genes: ARA36_RS00840

17. Deoxyuridine Kinase (ATP:Deoxyuridine), EC 2.7.1.145, 2.7.1.21
   ATP + Deoxyuridine => ADP + dUMP + proton  (cytosol)
   Genes: ARA36_RS09875

18. Thymidylate Synthase, EC 2.1.1.45
   dUMP + 5,10-Methylenetetrahydrofolate => 7,8-Dihydrofolate + dTMP  (cytosol)
   Genes: ARA36_RS13715

19. DTMP Kinase, EC 2.7.4.12, 2.7.4.13, 2.7.4.9
   ATP + dTMP => ADP + dTDP  (cytosol)
   Genes: ARA36_RS15365

20. Nucleoside-Diphosphate Kinase (ATP:dTDP), EC 2.7.4.6
   ATP + dTDP <=> ADP + dTTP  (cytosol)

21. Deoxyuridine Phosphorylase, EC 2.4.2.1, 2.4.2.2, 2.4.2.3, 2.4.2.4
   Deoxyuridine + hydrogenphosphate <=> 2-Deoxy-D-ribose 1-phosphate + uracil  (cytosol)
   Genes: (ARA36_RS14605 or ARA36_RS00020) or ARA36_RS15520

22. IMP Dehydrogenase, EC 1.1.1.205
   Water + IMP + Nicotinamide adenine dinucleotide => proton + Nicotinamide adenine dinucleotide - reduced + Xanthosine 5-phosphate  (cytosol)
   Genes: ARA36_RS08645

23. GMP Synthase, EC 6.3.5.2
   ATP + L-glutamine + Water + Xanthosine 5-phosphate => AMP + L-glutamate + GMP + 2 proton + Diphosphate  (cytosol)
   Genes: ARA36_RS08640

24. Guanylate Kinase (GMP:ATP), EC 2.7.4.8
   ATP + GMP <=> ADP + GDP  (cytosol)
   Genes: ARA36_RS03705 or ARA36_RS01800

25. guanylate kinase (GMPdATP), EC 2.7.4.8
   dATP + GMP <=> dADP + GDP  (cytosol)
   Genes: ARA36_RS03705 or ARA36_RS01800

26. ATP:AMP Phosphotransferase Ec:2.7.4.11
   ATP + dAMP(2-) <=> ADP + dADP  (cytosol)
   Genes: ARA36_RS12305

27. 5-Nucleotidase (GMP), EC 3.1.3.5
   GMP + Water => Guanosine + hydrogenphosphate  (cytosol)
   Genes: ARA36_RS13220

28. 5-Nucleotidase (XMP), EC 3.1.3.5
   Water + Xanthosine 5-phosphate => hydrogenphosphate + xanthosine  (cytosol)
   Genes: ARA36_RS13220

29. Purine-Nucleoside Phosphorylase (Xanthosine), EC 2.4.2.-, 2.4.2.1
   hydrogenphosphate + xanthosine <=> alpha-D-Ribose 1-phosphate + Xanthine  (cytosol)
   Genes: ARA36_RS14605 or ARA36_RS00020

30. Purine-Nucleoside Phosphorylase (Adenosine), EC 2.4.2.1
   Adenosine + hydrogenphosphate <=> Adenine + alpha-D-Ribose 1-phosphate  (cytosol)
   Genes: ARA36_RS14605 or ARA36_RS00020

31. adenine deaminase, EC 3.5.4.2
   Adenine + Water + proton => Hypoxanthine + Ammonium  (cytosol)
   Genes: ARA36_RS16580

32. hypoxanthine dehydrogenase, EC 1.17.1.4
   Water + Hypoxanthine + Nicotinamide adenine dinucleotide => proton + Nicotinamide adenine dinucleotide - reduced + Xanthine  (cytosol)
   Genes: (ARA36_RS00260 or ARA36_RS13520 or ARA36_RS00265 or ARA36_RS00230) or (ARA36_RS00235 or ARA36_RS00250) or (ARA36_RS13520 or ARA36_RS00255 or ARA36_RS00240)

33. Nucleoside-Diphosphate Kinase (ATP:GDP), EC 2.7.4.6
   ATP + GDP <=> ADP + GTP  (cytosol)

34. Nucleoside-Diphosphate Kinase (ATP:UDP), EC 2.7.4.6
   ATP + UDP <=> ADP + UTP  (cytosol)

35. CTP Synthase (NH3), EC 6.3.4.2
   ATP + Ammonium + UTP => ADP + CTP + 2 proton + hydrogenphosphate  (cytosol)
   Genes: ARA36_RS09890

36. ribonucleoside-triphosphate reductase (CTP), EC 1.17.4.2
   CTP + Reduced thioredoxin => dCTP + Water + Oxidized thioredoxin  (cytosol)
   Genes: ARA36_RS15675

37. UTPcytidine 5-phosphotransferase, EC 2.7.1.48
   Cytidine + UTP => CMP + proton + UDP  (cytosol)
   Genes: ARA36_RS01665 or ARA36_RS14325

38. ribonucleoside-triphosphate reductase (UTP), EC 1.17.4.2
   Reduced thioredoxin + UTP => dUTP + Water + Oxidized thioredoxin  (cytosol)
   Genes: ARA36_RS15675

39. 5-Nucleotidase (AMP), EC 3.1.3.5
   AMP + Water => Adenosine + hydrogenphosphate  (cytosol)
   Genes: ARA36_RS13220

40. Ribonucleoside-Diphosphate Reductase (ADP), EC 1.17.4.1
   ADP + Reduced thioredoxin => dADP + Water + Oxidized thioredoxin  (cytosol)
   Genes: ARA36_RS12415 or ARA36_RS12410

41. Ribonucleoside-Diphosphate Reductase (GDP), EC 1.17.4.1
   GDP + Reduced thioredoxin => dGDP + Water + Oxidized thioredoxin  (cytosol)
   Genes: ARA36_RS12415 or ARA36_RS12410

42. Deoxyguanylate Kinase (dGMP:ATP), EC 2.7.4.12, 2.7.4.13, 2.7.4.8
   ATP + dGMP <=> ADP + dGDP  (cytosol)
   Genes: ARA36_RS01800 or ARA36_RS03705

43. Ribonucleoside-Diphosphate Reductase (UDP), EC 1.17.4.1
   Reduced thioredoxin + UDP => dUDP + Water + Oxidized thioredoxin  (cytosol)
   Genes: ARA36_RS12415 or ARA36_RS12410

44. ribonucleoside-triphosphate reductase (ATP), EC 1.17.4.2
   ATP + Reduced thioredoxin => dATP + Water + Oxidized thioredoxin  (cytosol)
   Genes: ARA36_RS15675

45. ribonucleoside-triphosphate reductase (GTP), EC 1.17.4.2
   GTP + Reduced thioredoxin => dGTP + Water + Oxidized thioredoxin  (cytosol)
   Genes: ARA36_RS15675

46. Thymidine Kinase (ATP:Thymidine), EC 2.7.1.145, 2.7.1.21
   ATP + Thymidine => ADP + dTMP + proton  (cytosol)
   Genes: ARA36_RS09875

47. UMP Kinase, EC 2.7.4.14, 2.7.4.22, 2.7.4.4
   ATP + UMP <=> ADP + UDP  (cytosol)

48. Deoxyadenosine Kinase, EC 2.7.1.145, 2.7.1.74, 2.7.1.76
   ATP + 2-deoxyadenosine => ADP + dAMP(2-) + proton  (cytosol)
   Genes: ARA36_RS13400 and ARA36_RS13400

49. 5-Nucleotidase (dAMP), EC 3.1.3.5, 3.1.3.89
   dAMP(2-) + Water => 2-deoxyadenosine + hydrogenphosphate  (cytosol)
   Genes: ARA36_RS13220

50. 5-Nucleotidase (dGMP), EC 3.1.3.5, 3.1.3.89
   dGMP + Water => Deoxyguanosine + hydrogenphosphate  (cytosol)
   Genes: ARA36_RS13220

51. ATP:Deoxyguanosine 5-Phosphotransferase, EC 2.7.1.113
   ATP + Deoxyguanosine => ADP + dGMP + proton  (cytosol)
   Genes: ARA36_RS13400 and ARA36_RS13400

Genes: ARA36_RS03875, ARA36_RS16580, ARA36_RS12305, ARA36_RS14920, ARA36_RS15600, ARA36_RS16865, ARA36_RS07530, ARA36_RS09890, ARA36_RS01665, ARA36_RS14325, ARA36_RS00840, ARA36_RS13400, ARA36_RS01800, ARA36_RS03705, ARA36_RS15365, ARA36_RS09875, ARA36_RS14605, ARA36_RS00020, ARA36_RS15520, ARA36_RS08640, ARA36_RS00260, ARA36_RS13520, ARA36_RS00265, ARA36_RS00230, ARA36_RS00235, ARA36_RS00250, ARA36_RS00255, ARA36_RS00240, ARA36_RS08645, ARA36_RS13220, ARA36_RS12415, ARA36_RS12410, ARA36_RS15675, ARA36_RS13715